CDP-diacylglycerol biosynthesis in Candidatus Afipia apatlaquensis

Class: Phospholipid metabolism. Proteins placed by automatic annotation (unreviewed entries).

Sub-pathway: CDP-diacylglycerol from sn-glycerol 3-phosphate
Step 3 of 3: phosphatidate cytidylyltransferase (EC 2.7.7.41). Genes: G4V63_04740 (A0A7C9VHA5)
  a 1,2-diacyl-sn-glycero-3-phosphate + CTP + H(+) = a CDP-1,2-diacyl-sn-glycerol + diphosphate [RHEA:16229]
